Riboflavin biosynthesis in Pseudodesulfovibrio aespoeensis Aspo-2

Class: Cofactor biosynthesis. Proteins placed by automatic annotation (unreviewed entries).

Sub-pathway: 2-hydroxy-3-oxobutyl phosphate from D-ribulose 5-phosphate
Step 1 of 1: 3,4-dihydroxy-2-butanone-4-phosphate synthase (EC 4.1.99.12). Genes: ribB (Daes_2754, E6VXD4)
  D-ribulose 5-phosphate = (2S)-2-hydroxy-3-oxobutyl phosphate + formate + H(+) [RHEA:18457]
Step 1 of 1: 3,4-dihydroxy-2-butanone-4-phosphate synthase (EC 4.1.99.12); GTP cyclohydrolase II (EC 3.5.4.25). Genes: ribBA (Daes_2818, E6VXJ8)
  D-ribulose 5-phosphate = (2S)-2-hydroxy-3-oxobutyl phosphate + formate + H(+) [RHEA:18457]
  GTP + 4 H2O = 2,5-diamino-6-hydroxy-4-(5-phosphoribosylamino)-pyrimidine + formate + 2 phosphate + 3 H(+) [RHEA:23704]

Sub-pathway: 5-amino-6-(D-ribitylamino)uracil from GTP
Step 2 of 4: diaminohydroxyphosphoribosylaminopyrimidine deaminase (EC 3.5.4.26); 5-amino-6-(5-phosphoribosylamino)uracil reductase (EC 1.1.1.193). Genes: Daes_2813 (E6VXJ3)
  2,5-diamino-6-hydroxy-4-(5-phosphoribosylamino)-pyrimidine + H2O + H(+) = 5-amino-6-(5-phospho-D-ribosylamino)uracil + NH4(+) [RHEA:21868]
  5-amino-6-(5-phospho-D-ribitylamino)uracil + NADP(+) = 5-amino-6-(5-phospho-D-ribosylamino)uracil + NADPH + H(+) [RHEA:17845]

Sub-pathway: riboflavin from 2-hydroxy-3-oxobutyl phosphate and 5-amino-6-(D-ribitylamino)uracil
Step 1 of 2: 6,7-dimethyl-8-ribityllumazine synthase (EC 2.5.1.78). Genes: ribH (Daes_2819, E6VXJ9)
  (2S)-2-hydroxy-3-oxobutyl phosphate + 5-amino-6-(D-ribitylamino)uracil = 6,7-dimethyl-8-(1-D-ribityl)lumazine + phosphate + 2 H2O + H(+) [RHEA:26152]
